Protein modification > lipidation > glycophosphatidylinositol (GPI) anchor addition > GPI pre-assembly > mannosyltransferase-I complex
Oryza sativa ssp. japonica, MapMan bin assignment (PLAZA 5.0)

Identifier: 18.3.4.1.3
Parent bin: Protein modification > lipidation > glycophosphatidylinositol (GPI) anchor addition > GPI pre-assembly
Child terms with annotated genes: Protein modification > lipidation > glycophosphatidylinositol (GPI) anchor addition > GPI pre-assembly > mannosyltransferase-I complex > alpha-1,4-mannosyltransferase component PIG-M (1); Protein modification > lipidation > glycophosphatidylinositol (GPI) anchor addition > GPI pre-assembly > mannosyltransferase-I complex > stabilizing component PIG-X (1)

Protein modification > lipidation > glycophosphatidylinositol (GPI) anchor addition > GPI pre-assembly > mannosyltransferase-I complex > alpha-1,4-mannosyltransferase component PIG-M (1):
- LOC4333686 (GPI mannosyltransferase 1)

Protein modification > lipidation > glycophosphatidylinositol (GPI) anchor addition > GPI pre-assembly > mannosyltransferase-I complex > stabilizing component PIG-X (1):
- LOC4352700 (uncharacterized LOC4352700)
